5-deoxystrigol biosynthesis

Organism: Tarenaya hassleriana
Source: SpiderflowerCyc enzyme list, placed on PMN pathways by enzyme name (computationally predicted pathway/genome database)

Identifier: PWY-7101
Pathway class: Plant Hormone Biosynthesis
Linked pathways: β-carotene -> β-carotene biosynthesis
Evidence in the reference record: computational

Summary (from the reference record of this pathway):
General Background Strigolactones are plant hormones that stimulate the branching and growth of symbiotic arbuscular mycorrhizal fungi, but inhibit plant shoot branching. They promote the probability of establishment of a symbiotic association between the plant and the fungi. The first strigolactone ((+)-strigol) was described from Gossypium hirsutum (cotton) infected by the root parasitic weeds Striga (witchweed) (hence the name). It has been shown that the seeds of the parasites germinated only if they were exposed to stimulant molecules present in the root exudate of the host. Although the nature of strigol was not understood at the time, it was observed that it was active at hormonal levels [PMID 17780042]. Discovery of additional strigolactones from other plants followed, such as sorgolactone from Sorghum bicolor, alectrol from Vigna unguiculata and (+)-orobanchol from Trifolium pratense (red clover). The real purpose of strigolactones, which was understood 40 years after the discovery of strigol, is to promote the formation of symbiotic associations known as arbuscular mycorrhiza, which consist of close interaction between the plants roots and Glomeromycota fungi [PMID 15944706, 16574693]. Arbuscular mycorrhiza, which are found in more than 80% of higher plant species, are one of the most ancient symbioses of land plants. The fungi acquire and deliver nutrients to the plants, which in return provide the fungi with carbohydrates produced by photosynthesis [PMID 15944687]. The lactones induce extensive hyphal branching in germinating spores of the fungi, which increases the chance of contact with the root and subsequently infecting it. The branching phenomenon has been known for more than 30 years before the identity of the chemical signal that promotes it has been traced to strigolactone. Since strigolactones are very labile and active at concentrations as low as picomolar, they are active only in close proximity to potential host roots, ensuring successful interaction between the fungi and the roots. About This Pathway Although the involvement of several dioxygenases in the pathway has been found earlier, full understanding of the earlier steps of the pathway leading to strigolactones biosynthesis was obtained only in 2012 [PMID 22422982]. The first committed step is catalyzed by a β-carotene isomerase, which converts the all-trans version of β-carotene to 9-cis-β-carotene. A dioxygenase, encoded by the CCD7 gene, cleaves this molecule between the 10' and 9' positions, producing 9-cis-10'-apo-β-carotenal (and releasing β-ionone). The key enzyme of the pathway, encoded by the CCD8 gene, catalyzes a complex reaction that involves the incorporation of two oxygen molecules and complete rearrangement, resulting in carlactone, a precursor of strigolactones that already contains some of the important structural features [PMID 22422982]. While the later steps of the pathway are not known yet, it has been proposed that only two additional steps may be necessary to obtain the synthesis of (+)-5-deoxystrigol [PMID 22422982].

Reactions in order:
1. β-carotene <=> 9-cis-β-carotene (EC 5.2.1.14; RXN-13641)
   enzyme: beta-carotene isomerase, encoded by LOC104816093, LOC104817401, LOC104801253
2. 9-cis-β-carotene + dioxygen => 9-cis-10'-apo-β-carotenal + β-ionone (EC 1.13.11.68; RXN-13642)
   enzyme: 9-cis-beta-carotene 9',10'-cleavage dioxygenase, encoded by LOC104817203
3. 9-cis-10'-apo-β-carotenal + 2 dioxygen => carlactone + (2E,4E,6E)-7-hydroxy-4-methylhepta-2,4,6-trienal (EC 1.13.11.69; RXN-13643)
   no enzyme is linked to this step in the database
4. carlactone + dioxygen + an oxidized electron carrier => carlactone carboxylate + a reduced two electron carrier + H+ (RXN-13644)
   no enzyme is linked to this step in the database
5. carlactone carboxylate + an oxidized electron carrier + H+ => (+)-5-deoxystrigol + a reduced two electron carrier (RXN-13645)
   no enzyme is linked to this step in the database

Genes (4): LOC104816093, LOC104817401, LOC104801253, LOC104817203
